MapMan bin: Protein homeostasis > ubiquitin-proteasome system > 26S proteasome > 19S regulatory particle > non-ATPase components > regulatory component RPN8
Species: Marchantia polymorpha
Database: MapMan bin assignment (PLAZA 5.0)
Identifier: 19.2.5.2.2.7
Parent bin: Protein homeostasis > ubiquitin-proteasome system > 26S proteasome > 19S regulatory particle > non-ATPase components

Genes assigned to this bin (1):
- Mapoly0001s0009
